External stimuli response > pathogen > effector-triggered immunity (ETI) machinery > TNL-mediated effector-triggered immunity > regulatory protein *(ADR)
Solanum tuberosum, MapMan bin assignment (Mercator4 v7, UniTato)

Identifier: 26.11.2.1.2
Parent bin: External stimuli response > pathogen > effector-triggered immunity (ETI) machinery > TNL-mediated effector-triggered immunity

Genes assigned to this bin (1):
- Soltu.DM.04G034340
